Organism: Bathycoccus prasinos
Source: PlantRegMap
Method: promoter scan with the factor's binding motif, no further support

Genes with the motif in their promoter (84):
Bathy08g04710, Bathy09g01410, Bathy05g02830, Bathy08g02120, Bathy04g04570, Bathy09g00280, Bathy15g02190, Bathy06g01250, Bathy14g02100, Bathy14g03310, Bathy08g01090, Bathy01g01440, Bathy14g03400, Bathy17g00450, Bathy06g00660, Bathy16g01510, Bathy08g02110, Bathy14g00960, Bathy15g00910, Bathy13g01360, Bathy19g00360, Bathy02g01470, Bathy01g05210, Bathy05g02900, Bathy13g01370,
Bathy04g00390, cox3, Bathy01g02160, Bathy11g01090, Bathy17g00440, Bathy14g01210, Bathy06g01260, Bathy14g02890, Bathy14g02980, Tim, Bathy15g00440, Bathy02g05750, Bathy14g02600, Bathy08g04700, BathyMg00127, PetB, Bathy15g02720, Bathy01g05220, Bathy01g02590, PsbJ, Bathy06g04910, PsbA, Bathy10g03830, Bathy01g03960, Bathy14g02900,
Bathy05g03510, Bathy06g00670, Bathy15g00450, Bathy15g02200, Bathy05g00570, Bathy04g04560, Bathy02g04870, Bathy18g00330, Bathy06g04180, Bathy03g01580, Bathy14g03390, Bathy09g02420, Bathy06g01090, Bathy11g01100, Bathy05g00930, Bathy08g01050, Bathy16g01100, Bathy14g02200, Bathy19g00560, Bathy06g04170, Bathy02g05760, Bathy14g01280, Bathy16g02450, Bathy01g02580, Bathy14g01610,
Bathy14g03300, Bathy16g02460, Bathy11g02460, Bathy03g05660, Bathy19g00570, Bathy05g00940, Bathy14g01900, Bathy03g05650, nad10

Regulon: Bathy03g02810 targets
Product: hypothetical protein
